L-cysteine biosynthesis in Trichuris suis

Class: Amino-acid biosynthesis. Proteins placed by automatic annotation (unreviewed entries).

Sub-pathway: L-cysteine from L-homocysteine and L-serine
Step 1 of 2: cystathionine beta-synthase (EC 4.2.1.22). Genes: M513_11563 (A0A085LRG6)
  L-homocysteine + L-serine = L,L-cystathionine + H2O [RHEA:10112]

Not placed at a step:
Other members. Genes: M513_00895 (A0A085MLN6)
